A KEGG organism pathway
Organism: Phytobacter sp. MRY16-398 (Prokaryotes > Bacteria > Enterobacteria > Phytobacter)
Derived from the reference map by orthology, which does not show that the pathway is active here.

Reaction sequence 1:
Step 1: D-Glucose 1-phosphate => dTDP-glucose. dTTP + D-Glucose 1-phosphate <=> Diphosphate + dTDP-glucose (R02328, EC 2.7.7.24). Catalysed by glucose-1-phosphate thymidylyltransferase: MRY16398_18010.
Step 2: dTDP-glucose => dTDP-4-oxo-6-deoxy-D-glucose. dTDP-glucose <=> dTDP-4-oxo-6-deoxy-D-glucose + H2O (R06513, EC 4.2.1.46). Catalysed by dTDP-glucose 4,6-dehydratase: rmlB (MRY16398_18000).
Step 3: dTDP-4-oxo-6-deoxy-D-glucose <=> dTDP-4-dehydro-beta-L-rhamnose (R06514, EC 5.1.3.13). Catalysed by dTDP-4-dehydrorhamnose 3,5-epimerase: MRY16398_18030.
Step 4: dTDP-4-dehydro-beta-L-rhamnose => dTDP-L-rhamnose. dTDP-L-rhamnose + NADP+ <=> dTDP-4-dehydro-beta-L-rhamnose + NADPH + H+ (R02777, EC 1.1.1.133). Catalysed by dTDP-4-dehydrorhamnose reductase: MRY16398_18020.

Reaction sequence 2:
Step 1: D-Glucose 1-phosphate => dTDP-glucose. Reaction R02328 (MRY16398_18010), as in step 1 of reaction sequence 1.
Step 2: dTDP-glucose => dTDP-4-oxo-6-deoxy-D-glucose. Reaction R06513 (rmlB), as in step 2 of reaction sequence 1.
Step 3: dTDP-4-oxo-6-deoxy-D-glucose => dTDP-4-amino-4,6-dideoxy-D-galactose. dTDP-4-amino-4,6-dideoxy-D-galactose + 2-Oxoglutarate <=> dTDP-4-oxo-6-deoxy-D-glucose + L-Glutamate (R04438, EC 2.6.1.59). Catalysed by dTDP-4-amino-4,6-dideoxygalactose transaminase: wecE (MRY16398_54520).
Step 4: dTDP-4-amino-4,6-dideoxy-D-galactose => dTDP-4-acetamido-4,6-dideoxy-alpha-D-galactose. Acetyl-CoA + dTDP-4-amino-4,6-dideoxy-D-galactose <=> CoA + dTDP-4-acetamido-4,6-dideoxy-alpha-D-galactose (R10142, EC 2.3.1.210). Catalysed by dTDP-4-amino-4,6-dideoxy-D-galactose acyltransferase: wecD (MRY16398_54530).

Reaction sequence 3:
Step 1: GDP-mannose => GDP-4-dehydro-6-deoxy-D-mannose. GDP-mannose <=> GDP-4-dehydro-6-deoxy-D-mannose + H2O (R00888, EC 4.2.1.47). Catalysed by GDPmannose 4,6-dehydratase: gmd (MRY16398_17880).
Step 2: GDP-4-dehydro-6-deoxy-D-mannose => GDP-L-fucose. GDP-L-fucose + NADP+ <=> GDP-4-dehydro-6-deoxy-D-mannose + NADPH + H+ (R05692, EC 1.1.1.271). Catalysed by GDP-L-fucose synthase: fcl (MRY16398_17890).

Reaction sequence 4:
Step 1: UDP-N-acetyl-alpha-D-glucosamine <=> UDP-N-acetyl-D-mannosamine (R00420, EC 5.1.3.14). Catalysed by UDP-N-acetylglucosamine 2-epimerase (non-hydrolysing): wecB (MRY16398_54550).
Step 2: UDP-N-acetyl-D-mannosamine => UDP-N-acetyl-D-mannosaminouronate. UDP-N-acetyl-D-mannosamine + 2 NAD+ + H2O <=> UDP-N-acetyl-D-mannosaminouronate + 2 NADH + 2 H+ (R03317, EC 1.1.1.336). Catalysed by UDP-N-acetyl-D-mannosaminuronic acid dehydrogenase: wecC (MRY16398_54540).

Further reactions:
- UDP-glucose => UDP-glucuronate. UDP-glucose + H2O + 2 NAD+ <=> UDP-glucuronate + 2 NADH + 2 H+ (R00286, EC 1.1.1.22). Catalysed by UDPglucose 6-dehydrogenase: MRY16398_18170.
- D-Mannose 1-phosphate <=> GDP-mannose. GTP + D-Mannose 1-phosphate <=> Diphosphate + GDP-mannose (R00885, EC 2.7.7.13). Catalysed by mannose-1-phosphate guanylyltransferase: manB (MRY16398_17920).
- D-Glucose 1-phosphate <=> UDP-glucose. UTP + D-Glucose 1-phosphate <=> Diphosphate + UDP-glucose (R00289, EC 2.7.7.9). Catalysed by UTP--glucose-1-phosphate uridylyltransferase: galU (MRY16398_30890), galU (MRY16398_09520), galF (MRY16398_17990).
- N-Acetyl-alpha-D-glucosamine 1-phosphate => UDP-N-acetyl-alpha-D-glucosamine. UTP + N-Acetyl-alpha-D-glucosamine 1-phosphate <=> Diphosphate + UDP-N-acetyl-alpha-D-glucosamine (R00416, EC 2.7.7.23). Catalysed by bifunctional UDP-N-acetylglucosamine pyrophosphorylase / glucosamine-1-phosphate N-acetyltransferase: glmU (MRY16398_56370).

Other genes on the map:
- galE (MRY16398_40100): UDP-glucose 4-epimerase [K01784; EC 5.1.3.2]
- MRY16398_18180: NAD-dependent epimerase [K08679; EC 5.1.3.6]
- MRY16398_23860: mannose-6-phosphate isomerase [K01809; EC 5.3.1.8]
- manA (MRY16398_15260): mannose-6-phosphate isomerase, class I [K01809; EC 5.3.1.8]
- MRY16398_17930: phosphomannomutase [K01840; EC 5.4.2.8]

Compounds on the reference map, across all species:
UDP-glucose; UDP-N-acetyl-alpha-D-glucosamine; UDP-alpha-D-galactose; D-Fructose 6-phosphate; GDP-mannose; D-Glucose 1-phosphate; CMP-N-acetylneuraminate; UDP-glucuronate; UDP-N-acetyl-D-galactosamine; N-Acetylneuraminate; D-Mannose 6-phosphate; GDP-L-fucose; CDP-glucose; UDP-D-galacturonate; D-Mannose 1-phosphate; N-Acetyl-D-mannosamine; dTDP-4-dehydro-beta-L-rhamnose; dTDP-glucose; UDP-N-acetyl-D-mannosamine; CDP-4-dehydro-6-deoxy-D-glucose; GDP-4-dehydro-6-deoxy-D-mannose; CDP-abequose; UDP-L-iduronate; GDP-6-deoxy-D-talose; GDP-6-deoxy-D-mannose; dTDP-6-deoxy-beta-L-talose; dTDP-L-rhamnose; CDP-3,6-dideoxy-D-glucose; CDP-3,6-dideoxy-D-mannose; UDP-alpha-D-galactofuranose; dTDP-4-amino-4,6-dideoxy-D-glucose; CDP-4-dehydro-3,6-dideoxy-D-glucose; dTDP-4-amino-4,6-dideoxy-D-galactose; N-Acetyl-alpha-D-glucosamine 1-phosphate; UDP-N-acetyl-2-amino-2-deoxy-D-glucuronate; UDP-2-acetamido-4-dehydro-2,6-dideoxyglucose; UDP-2-acetamido-4-amino-2,4,6-trideoxy-alpha-D-glucose; dTDP-4-acetamido-4,6-dideoxy-D-glucose; UDP-N-acetyl-D-mannosaminouronate; dTDP-D-fucose; dTDP-4-oxo-6-deoxy-D-glucose; dTDP-3-oxo-6-deoxy-D-glucose; dTDP-3-amino-3,6-dideoxy-D-glucose; UDP-N-acetyl-D-galactosaminuronic acid; CDP-4-dehydro-3,6-dideoxy-D-glucose epimer; CDP-ascarylose; UDP-2,3-diacetamido-2,3-dideoxy-alpha-D-glucuronate; UDP-2,3-diacetamido-2,3-dideoxy-alpha-D-mannuronate; UDP-2-acetamido-2,6-dideoxy-beta-L-arabino-hexos-4-ulose; dTDP-3-amino-3,6-dideoxy-alpha-D-galactopyranose; dTDP-3-dehydro-6-deoxy-alpha-D-galactopyranose; UDP-4-amino-4,6-dideoxy-N-acetyl-beta-L-altrosamine; UDP-2,4-bis(acetamido)-2,4,6-trideoxy-beta-L-altropyranose; 2,4-Bis(acetamido)-2,4,6-trideoxy-beta-L-altropyranose; Pseudaminic acid; CMP-pseudaminic acid; dTDP-3-acetamido-3,6-dideoxy-alpha-D-galactopyranose; UDP-2-acetamido-3-amino-2,3-dideoxy-alpha-D-glucuronate; UDP-2-acetamido-2-deoxy-alpha-D-ribo-hex-3-uluronate; dTDP-4-acetamido-4,6-dideoxy-alpha-D-galactose; GDP-4-dehydro-3,6-dideoxy-alpha-D-mannose; GDP-beta-L-colitose; GDP-4-amino-4,6-dideoxy-alpha-D-mannose; GDP-4-acetamido-4,6-dideoxy-alpha-D-mannose; dTDP-alpha-D-fucofuranose; UDP-2-acetamido-2,6-dideoxy-beta-L-talose; UDP-2-acetamido-2,6-dideoxy-beta-L-lyxo-4-hexulose; UDP-N-acetyl-beta-L-fucosamine; UDP-2-acetamido-2-deoxy-alpha-D-galacturonamide; UDP-2,3-dideoxy-2-acetamido-3-acetamidino-alpha-D-mannuronic acid; UDP-2-acetamido-4-(D-alanylamino)-2,4,6-trideoxy-alpha-D-glucopyranose; UDP-2-acetamido-4-(D-alanylamino)-2,4,6-trideoxy-alpha-D-mannopyranose; 2-Acetamido-4-(D-alanylamino)-2,4,6-trideoxy-D-mannopyranose; 5-N-Acetyl-7-N-(D-alanyl)-legionaminic acid; CMP-5-N-acetyl-7-N-(D-alanyl)-legionaminic acid; UDP-2,4-diacetamido-2,4,6-trideoxy-beta-L-idose; UDP-2,4-diacetamido-2,4,6-trideoxy-beta-L-gulose; 2,4-Diacetamido-2,4,6-trideoxy-beta-L-gulose; 5,7-Diacetamido-3,5,7,9-tetradeoxy-L-glycero-D-galacto-non-2-ulosonic acid; CMP-5,7-diacetamido-3,5,7,9-tetradeoxy-L-glycero-D-galacto-non-2-ulosonic acid; dTDP-3-acetamido-3,6-dideoxy-alpha-D-glucose; UDP-2-acetamido-2,6-dideoxy-beta-L-mannose; UDP-2-acetamido-2,6-dideoxy-beta-L-glucose; UDP-2-acetamido-2,6-dideoxy-alpha-D-galactose; UDP-2-acetamido-2,6-dideoxy-alpha-D-glucose; UDP-2,6-dideoxy-2-acetamidino-beta-L-galactose; UDP-4-amino-4,6-dideoxy-N-acetyl-beta-L-idosamine; GDP-N-formyl-alpha-D-perosamine; UDP-2-acetamido-4-amino-2,4,6-trideoxy-D-galactose; UDP-2-acetamido-2-deoxy-L-altruronic acid

This pathway is O-Antigen nucleotide sugar biosynthesis - Phytobacter sp. MRY16-398.
KEGG pathway mety00541
Class: Metabolism > Glycan biosynthesis and metabolism

The O-antigen is a repetitive glycan polymer with a repeat unit of two to six sugar residues, and comprises the outermost and immunogenic domain of the lipopolysaccharide (map00540). Most of the sugar residues are derived from nucleotide sugars and the genes for their biosynthesis seem to be well conserved among Gram-negative bacterial species. They include UDP-sugars synthesized from Glc-1P via UDP-Glc or from GlcNAc-1P via UDP-GlcNAc, GDP-sugars synthesized from Fru-6P via GDP-Man, and dTDP-sugars and CDP-sugars synthesized from Glc-1P via dTDP-Glc and CDP-Glc, respectively. CMP-sugars are also synthesized from UDP-GlcNAc. The O-antigen nucleotide sugar biosynthesis genes often form gene clusters with glycosyltransferase genes and other processing genes such as for translocation and polymerization.

Modules complete in this genome:
- CMP-KDO biosynthesis, ribulose-5P => CMP-KDO (M00063)
- ADP-LDmanHep biosynthesis, sedoheptulose-7P => ADP-LDmanHep (M00064)
- Und-P-alpha-L-Ara4N biosynthesis, UDP-Glc => UDP-L-Ara4FN => Und-P-alpha-L-Ara4N (M00761)
- dTDP-L-Rha biosynthesis, Glc-1P => dTDP-L-Rha (M00793)
- GDP-L-Fuc biosynthesis, GDP-Man => GDP-L-Fuc (M01016)
- UDP-ManNAcA biosynthesis, UDP-GlcNAc => UDP-ManNAcA (M01014)
- dTDP-D-Fuc4NAc biosynthesis, Glc-1P => dTDP-D-Fuc4NAc (M01025)

Related pathways:
- Amino sugar and nucleotide sugar metabolism
